# Secondary metabolism > terpenoids > carotenoid biosynthesis > carotenes > phytoene synthase (PSY)

Organism: Lupinus albus
Source: MapMan bin assignment (PLAZA 5.0)

Genes assigned to this bin (3):
- Lalb_Chr04g0251521
- Lalb_Chr10g0104041
- Lalb_Chr17g0348181

Identifier: 9.1.6.1.1
Parent bin: Secondary metabolism > terpenoids > carotenoid biosynthesis > carotenes
